# Ribosome biogenesis in eukaryotes - Bdellovibrio reynosensis
KEGG pathway brey03008
Organism: Bdellovibrio reynosensis (Prokaryotes > Bacteria > Bdellovibrionota > Bdellovibrio)
Derived from the reference map by orthology, which does not show that the pathway is active here.
Only part of this genome's gene assignments is listed here.
Class: Genetic Information Processing > Translation

Ribosomes are the cellular factories responsible for making proteins. In eukaryotes, ribosome biogenesis involves the production and correct assembly of four rRNAs and about 80 ribosomal proteins. It requires hundreds of factors not present in the mature particle. In the absence of these proteins, ribosome biogenesis is stalled and cell growth is terminated even under optimal growth conditions. The primary pre-rRNA transcript is assembled into the 90S pre-ribosome, which contains both 40S and 60S assembly factors. Within this complex, the pre-rRNA is cleaved. pre-60S ribosomes are subjected to several sequential processing steps in the nucleoplasm involving numerous assembly intermediates before it is exported to the cytoplasm and matured into the 60S ribosomal subunit. The pre-40S ribosome is matured to the small ribosomal subunit in the cytoplasm by cleavage.

Genes:
rnc (MNR06_03775): ribonuclease III [K03685; EC 3.1.26.3]
orn (MNR06_06365): oligoribonuclease [K13288; EC 3.1.-.-]
